# Two-component system - Azospirillum thermophilum
KEGG pathway azz02020
Organism: Azospirillum thermophilum (Prokaryotes > Bacteria > Alphaproteobacteria > Azospirillum)
Projected from a reference pathway through KEGG orthologs, so not all of it need apply to this organism.
Class: Environmental Information Processing > Signal transduction

Interactions and regulation (reference wiring, genes placed by orthology)
  Orthophosphate is linked to DEW08_18155 [phoR] (relation type not given).
  DEW08_18155 [phoR] activates phoB by phosphorylation.
  phoB induces expression of DEW08_19865 [ALP]/DEW08_19875 [ALP].
  Potassium cation is linked to DEW08_11955 [envZ] (relation type not given).
  DEW08_11955 [envZ] activates DEW08_11960 [ompR] by phosphorylation.

Genes
  DEW08_18155: PAS domain-containing sensor histidine kinase [K07636; EC 2.7.13.3]
  phoB (DEW08_18130): phosphate regulon transcriptional regulatory protein PhoB [K07657]
  DEW08_19865: alkaline phosphatase [K01077; EC 3.1.3.1]
  DEW08_19875: alkaline phosphatase [K01077; EC 3.1.3.1]
  DEW08_18150: phosphate ABC transporter substrate-binding protein [K02040]
  DEW08_11955: two-component sensor histidine kinase [K07638; EC 2.7.13.3]
  DEW08_11960: DNA-binding response regulator [K07659]
  DEW08_11210: serine protease [K04771; EC 3.4.21.107]
  DEW08_12610: serine protease [K04771; EC 3.4.21.107]
  DEW08_23940: serine protease [K04771; EC 3.4.21.107]
  DEW08_14105: efflux RND transporter periplasmic adaptor subunit [K07799]
  DEW08_28985: efflux RND transporter periplasmic adaptor subunit [K07799]
  DEW08_14100: acriflavine resistance protein
  DEW08_28995: acriflavine resistance protein
  DEW08_04305: flagellin [K02406]
  DEW08_11270: flagellin [K02406]
  motA (DEW08_08250): flagellar motor stator protein MotA [K02556]
  DEW08_11175: flagellar motor protein MotA [K02556]
  DEW08_22975: flagellar motor protein MotA [K02556]
  DEW08_17235: DNA-binding response regulator [K07667]
  DEW08_17225: potassium-transporting ATPase subunit
